Organism: Glycine soja

Inferred computationally, by protein orthology, from the curated rice pathway; names of forms and residue numbers follow that pathway's proteins.

Steps (the source gives no order):

(1) Arsenite import by aquaporins
Inputs: arsenite(3-) [extracellular region]
Outputs: arsenite(3-) [cytosol]
Catalysed by: Aquaporins [plasma membrane], arsenite transmembrane transporter activity
Where:
  Aquaporins = any of Homologues of NIP1;1, Homologues of Lsi1, Homologues of NIP3;1, Homologues of PIP2;4, Homologues of PIP2;7
  Homologues of NIP1;1 = any of LOC114423262, LOC114412969, LOC114373919, LOC114424323, LOC114412970, LOC114387168
  Homologues of Lsi1 = any of LOC114397652, LOC114425097
  Homologues of NIP3;1 = any of LOC114371232, LOC114402222
  Homologues of PIP2;4 = any of LOC114376705, LOC114374734, LOC114379770, LOC114378138
  Homologues of PIP2;7 = any of LOC114414416, LOC114408390

(2) Arsenite import by NRAMP1
Inputs: arsenite(3-) [extracellular region]
Outputs: arsenite(3-) [cytosol]
Catalysed by: LOC114415436 [plasma membrane], arsenite transmembrane transporter activity

(3) Conversion of As(V) to As(III)
Inputs: arsenate + GSH
Outputs: GSSG + arsenite(3-)
Takes place in: cytosol
Catalysed by: Homologues of HAC1;1, arsenate reductase (glutaredoxin) activity (EC 1.20.4.1)
Where:
  arsenate = arsenic acid
  GSH = glutathionate(1-)
  GSSG = glutathione disulfide(2-)
  Homologues of HAC1;1 = any of LOC114419752, LOC114389032, LOC114381436, LOC114374716

(4) DMAA import
Inputs: DMAA [extracellular region]
Outputs: DMAA [cytosol]
Catalysed by: Homologues of Lsi1 [plasma membrane], obsolete inorganic molecular entity transmembrane transporter activity
Where:
  DMAA = dimethylarsinic acid

(5) MMAA import
Inputs: MMAA [extracellular region]
Outputs: MMAA [cytosol]
Where:
  MMAA = methylarsonic acid

(6) Sequesteration of As(III)
Inputs: As(III)-PC [cytosol]
Outputs: As(III)-PC [plant-type vacuole]
Catalysed by: Homologues of ABCC1 [plant-type vacuole membrane], ATPase-coupled arsenite transmembrane transporter activity (EC 7.3.2.7)
Where:
  As(III)-PC = complex of GSH, arsenite(3-)
  Homologues of ABCC1 = any of LOC114373853, LOC114409435, LOC114387954, LOC114417373

Members (25): LOC114371232, LOC114373853, LOC114373919, LOC114374716, LOC114374734, LOC114376705, LOC114378138, LOC114379770, LOC114381436, LOC114387168, LOC114387954, LOC114389032, LOC114397652, LOC114402222, LOC114408390, LOC114409435, LOC114412969, LOC114412970, LOC114414416, LOC114415436, LOC114417373, LOC114419752, LOC114423262, LOC114424323, LOC114425097

Name of the pathway: Arsenic uptake and detoxification
Plant Reactome R-GSO-9618218; GO: arsenate ion transmembrane transport (GO:1901684)

Parent pathway: Response to heavy metals